A KEGG organism pathway
Organism: Planococcus halocryophilus (Prokaryotes > Bacteria > Bacilli > Planococcus)
The steps and any description are KEGG's general ones. This genome's genes are matched to them by orthology.

Reactions
* L-Glutamate => 2-Oxoglutarate. L-Glutamate + NAD+ + H2O <=> 2-Oxoglutarate + Ammonia + NADH + H+ (R00243, EC 1.4.1.2). Catalysed by glutamate dehydrogenase: BBI08_01505.
* Taurine => 5-L-Glutamyl-taurine. (5-L-Glutamyl)-peptide + Taurine <=> Peptide + 5-L-Glutamyl-taurine (R01687, EC 2.3.2.2). Catalysed by gamma-glutamyltranspeptidase / glutathione hydrolase: BBI08_10025.
* L-Alanine <=> Pyruvate. L-Alanine + NAD+ + H2O <=> Pyruvate + Ammonia + NADH + H+ (R00396, EC 1.4.1.1). Catalysed by alanine dehydrogenase: BBI08_04525.

Compounds on the reference map, across all species
Pyruvate; Acetyl-CoA; L-Glutamate; 2-Oxoglutarate; Acetate; L-Alanine; Acetaldehyde; Sulfite; L-Cysteine; Acetyl phosphate; Taurine; L-Cysteate; Hypotaurine; Sulfoacetaldehyde; 3-Sulfino-L-alanine; Cysteamine; Taurocyamine; N-Phosphotaurocyamine; Taurocholate; 2-Hydroxyethanesulfonate; 5-L-Glutamyl-taurine; Aminoacetaldehyde; Sulfoacetate; Sulfoacetyl-CoA

Name of this pathway: Taurine and hypotaurine metabolism - Planococcus halocryophilus
KEGG pathway phc00430
Class: Metabolism > Metabolism of other amino acids

Related pathways
* Cysteine and methionine metabolism; Cyanoamino acid metabolism; Glutathione metabolism; Pyruvate metabolism; Sulfur metabolism
